One subsystem of EMBL GEMs Rufibacter roseus CCM 8621, a genome-scale metabolic model of Rufibacter roseus CCM 8621: 7 reactions and 7 genes.
The model file names no subsystems; reactions are grouped by the subsystem or pathway that their identifiers have in BiGG, VMH, KEGG or MetaCyc, so a group may be only a fragment of its pathway.

- Acetyl-CoA + Decanoyl CoA <-> 3-Oxododecanoyl-CoA + CoA in the cytosol. Acetyl CoA C acyltransferase  decanoyl CoA (EC 2.3.1.16), encoded by WP_066619757.1.
- Acetyl-CoA + Dodecanoyl CoA n C120CoA <-> 3-Oxotetradecanoyl-CoA + CoA in the cytosol. Acetyl CoA C acyltransferase  dodecanoyl CoA, encoded by WP_066619757.1.
- O2 + 2 2-Methylbutanoyl-CoA -> 2 H2O + 2 Trans-2-Methylbut-2-enoyl-CoA in the cytosol. Acyl CoA dehydrogenase  2 methylbutnoyl CoA (EC 1.3.99.2), encoded by WP_066618199.1 or WP_066619754.1.
- NAD+ + Decanoyl CoA <-> Trans-Dec-2-enoyl-CoA + H+ + NADH in the cytosol. Acyl CoA dehydrogenase  decanoyl CoA (EC 1.1.1, 1.3.99.3), encoded by WP_066618199.1 or WP_066622414.1.
- NAD+ + Dodecanoyl CoA n C120CoA <-> H+ + NADH + Trans Dodec 2 enoyl CoA in the cytosol. Acyl CoA dehydrogenase  dodecanoyl CoA, encoded by WP_066618199.1 or WP_066622414.1.
- NAD+ + 3-Hydroxy-2-methylpropanoate -> H+ + NADH + S Methylmalonate semialdehyde in the cytosol. 3 hydroxyacyl CoA dehydrogenase, encoded by WP_066619760.1.
- Acetyl-CoA + 17 H+ + 6 Malonyl-CoA + 12 NADPH -> 6 CO2 + 7 CoA + 5 H2O + 12 NADP+ + Tetradecanoate (n-C14:0) in the cytosol. B-ketoacyl synthetase (n-C14:0) (EC 2.3.1.41), encoded by WP_066616383.1 and WP_066617286.1.

Genes: WP_066619757.1, WP_066618199.1, WP_066619754.1, WP_066622414.1, WP_066619760.1, WP_066616383.1, WP_066617286.1

Subsystem: Lipids